Na+-translocating Fd:NADH oxidoreductase in Kinneretia DAIF2

Genome GCF_015624425.1 (Betaproteobacteria); 1 of 6 orthologous groups present.

- RnfB, Na+-translocating ferredoxin:NAD+ oxidoreductase RNF, RnfB subunit (COG2878; EC 7.2.1.2): G8A07_RS16135 (WP_249937017.1, 226 aa)
  2 reduced [2Fe-2S]-[ferredoxin] + Na(+)(in) + NAD(+) + H(+) = 2 oxidized [2Fe-2S]-[ferredoxin] + Na(+)(out) + NADH
Not found in this genome: RnfA (COG4657), RnfC (COG4656), RnfD (COG4658), RnfE (COG4660), RnfG (COG4659)
